A KEGG organism pathway
Organism: Anoxybacillus ayderensis (Prokaryotes > Bacteria > Bacilli > Anoxybacillus)
Genes are placed on KEGG's reference pathway by orthology. The organism may not use every step.
Only part of this genome's gene assignments is listed here.

Reaction sequence 1:
Step 1: Malonyl-[acyl-carrier protein] => Malonyl-[acp] methyl ester. S-Adenosyl-L-methionine + Malonyl-[acyl-carrier protein] <=> S-Adenosyl-L-homocysteine + Malonyl-[acp] methyl ester (R09543, EC 2.1.1.197). Catalysed by malonyl-CoA O-methyltransferase: bioC (B379_13725).
Step 2: Malonyl-[acp] methyl ester => 3-Ketoglutaryl-[acp] methyl ester. Malonyl-[acp] methyl ester + Malonyl-[acyl-carrier protein] <=> 3-Ketoglutaryl-[acp] methyl ester + CO2 + Acyl-carrier protein (R10115, EC 2.3.1.179). Catalysed by 3-oxoacyl-[acyl-carrier-protein] synthase II: fabF (B379_03170).
Step 3: 3-Ketoglutaryl-[acp] methyl ester => 3-Hydroxyglutaryl-[acp] methyl ester. 3-Ketoglutaryl-[acp] methyl ester + NADPH + H+ <=> 3-Hydroxyglutaryl-[acp] methyl ester + NADP+ (R10116, EC 1.1.1.100). Catalysed by 3-oxoacyl-[acyl-carrier protein] reductase: fabG (B379_15630).
Step 4: 3-Hydroxyglutaryl-[acp] methyl ester => Enoylglutaryl-[acp] methyl ester. 3-Hydroxyglutaryl-[acp] methyl ester <=> Enoylglutaryl-[acp] methyl ester + H2O (R10117, EC 4.2.1.59). Catalysed by 3-hydroxyacyl-[acyl-carrier-protein] dehydratase: fabZ (B379_07760).
Step 5: Enoylglutaryl-[acp] methyl ester => Glutaryl-[acp] methyl ester. Enoylglutaryl-[acp] methyl ester + NADPH + H+ <=> Glutaryl-[acp] methyl ester + NADP+ (R10118, EC 1.3.1.10). Catalysed by enoyl-[acyl-carrier protein] reductase I: B379_03025.
Step 6: Glutaryl-[acp] methyl ester => 3-Ketopimeloyl-[acp] methyl ester. Glutaryl-[acp] methyl ester + Malonyl-[acyl-carrier protein] <=> 3-Ketopimeloyl-[acp] methyl ester + CO2 + Acyl-carrier protein (R10119, EC 2.3.1.179). Catalysed by 3-oxoacyl-[acyl-carrier-protein] synthase II: fabF.
Step 7: 3-Ketopimeloyl-[acp] methyl ester => 3-Hydroxypimeloyl-[acp] methyl ester. 3-Ketopimeloyl-[acp] methyl ester + NADPH + H+ <=> 3-Hydroxypimeloyl-[acp] methyl ester + NADP+ (R10120, EC 1.1.1.100). Catalysed by 3-oxoacyl-[acyl-carrier protein] reductase: fabG.
Step 8: 3-Hydroxypimeloyl-[acp] methyl ester => Enoylpimeloyl-[acp] methyl ester. 3-Hydroxypimeloyl-[acp] methyl ester <=> Enoylpimeloyl-[acp] methyl ester + H2O (R10121, EC 4.2.1.59). Catalysed by 3-hydroxyacyl-[acyl-carrier-protein] dehydratase: fabZ.
Step 9: Enoylpimeloyl-[acp] methyl ester => Pimeloyl-[acyl-carrier protein] methyl ester. Enoylpimeloyl-[acp] methyl ester + NADPH + H+ <=> Pimeloyl-[acyl-carrier protein] methyl ester + NADP+ (R10122, EC 1.3.1.10). Catalysed by enoyl-[acyl-carrier protein] reductase I: B379_03025.
Step 10: Pimeloyl-[acyl-carrier protein] methyl ester => Pimeloyl-[acyl-carrier protein]. Pimeloyl-[acyl-carrier protein] methyl ester + H2O <=> Pimeloyl-[acyl-carrier protein] + Methanol (R09725, EC 3.1.1.85). Catalysed by pimeloyl-[acyl-carrier protein] methyl ester esterase: B379_13720.

Reaction sequence 2 (genes listed for only part of it):
Step 1: Pimeloyl-[acyl-carrier protein] => 8-Amino-7-oxononanoate. Pimeloyl-[acyl-carrier protein] + L-Alanine <=> 8-Amino-7-oxononanoate + Acyl-carrier protein + CO2 (R10124, EC 2.3.1.47). Catalysed by 8-amino-7-oxononanoate synthase: bioF (B379_13715).
Step 2: New starting compound: Pimeloyl-CoA => 8-Amino-7-oxononanoate. Pimeloyl-CoA + L-Alanine <=> 8-Amino-7-oxononanoate + CoA + CO2 (R03210, EC 2.3.1.47). Catalysed by 8-amino-7-oxononanoate synthase: bioF.
Step 3: 8-Amino-7-oxononanoate => 7,8-Diaminononanoate. Reaction R03231.
* Alternative to step 3: 8-Amino-7-oxononanoate => 7,8-Diaminononanoate. L-Lysine + 8-Amino-7-oxononanoate <=> L-2-Aminoadipate 6-semialdehyde + 7,8-Diaminononanoate (R10699, EC 2.6.1.105). Catalysed by lysine---8-amino-7-oxononanoate aminotransferase: B379_13255.
Step 4: 7,8-Diaminononanoate => Dethiobiotin. ATP + 7,8-Diaminononanoate + CO2 <=> ADP + Orthophosphate + Dethiobiotin (R03182, EC 6.3.3.3). Catalysed by dethiobiotin synthetase: bioD (B379_13250).
Step 5: Dethiobiotin => Biotin. Dethiobiotin + Sulfur donor + 2 S-Adenosyl-L-methionine + 2 e- + 2 H+ <=> Biotin + 2 L-Methionine + 2 5'-Deoxyadenosine (R01078, EC 2.8.1.6). Catalysed by biotin synthase: B379_14715.

Further reactions:
* 8-Amino-7-(carboxyamino)nonanoate => Dethiobiotin. 8-Amino-7-(carboxyamino)nonanoate + ATP <=> Dethiobiotin + ADP + Orthophosphate (R12934, EC 6.3.3.3). Catalysed by dethiobiotin synthetase: bioD.
* Biotin => Biotinyl-5'-AMP. ATP + Biotin <=> Diphosphate + Biotinyl-5'-AMP (R01074, EC 6.3.4.15). Catalysed by BirA family transcriptional regulator, biotin operon repressor / biotin---[acetyl-CoA-carboxylase] ligase: B379_13525.
* Biotinyl-5'-AMP => Holo-[carboxylase]. Biotinyl-5'-AMP + Apo-[carboxylase] <=> AMP + Holo-[carboxylase] (R05145, EC 6.3.4.15). Catalysed by BirA family transcriptional regulator, biotin operon repressor / biotin---[acetyl-CoA-carboxylase] ligase: B379_13525.

Name of this pathway: Biotin metabolism - Anoxybacillus ayderensis
KEGG pathway aayd00780
Class: Metabolism > Metabolism of cofactors and vitamins

Biotin (vitamin H or vitamin B7) is the essential cofactor of biotin-dependent carboxylases, such as pyruvate carboxylase and acetyl-CoA carboxylase. Mammals cannot synthesize biotin, while in bacteria, fungi, and plants it is synthesized from pimelate thioester through different pathways. In E. coli and many organisms, pimelate thioester is derived from malonyl-ACP. The pathway starts with the methylation to malonyl-ACP methyl ester, followed by the fatty acid chain elongation cycle to form pimeloyl-ACP methyl ester, which is then demethylated to form pimeloyl-ACP. Pimeloyl-ACP is converted to biotin through the final four steps in the biotin bicyclic ring assembly, which are conserved among biotin-producing organisms. In B. subtilis, biotin is derived from pimeloyl-ACP formed by oxidative cleavage of long-chain acyl-ACPs. Some bacteria synthesize biotin from pimeloyl-CoA derived from pimelate. Biotin is covalently attached to biotin-dependent carboxylase by biotin protein ligase, also known as holocarboxylase synthase in mammals, to form an active holocarboxylase. After degradation of the biotinylated carboxylase into biocytin, it is further degraded by biotinidase to release free biotin, which is recycled in holocarboxylase synthesis. Biotin is catabolized by beta-oxidation of the valeric acid side chain or oxidation of sulfur in the heterocyclic ring.

Modules complete in this genome:
* Biotin biosynthesis, pimeloyl-ACP/CoA => biotin (M00123)
* Pimeloyl-ACP biosynthesis, BioC-BioH pathway, malonyl-ACP => pimeloyl-ACP (M00572)
